Organism: Saccharum spontaneum
Source: WildsugarcaneCyc enzyme list, placed on PMN pathways by enzyme name (computationally predicted pathway/genome database)

Reaction steps:
1. ATP + L-methionine + H2O => S-adenosyl-L-methionine + phosphate + diphosphate (EC 2.5.1.6)
   enzyme: methionine adenosyltransferase, encoded by SSPON.03G0015040-1A, SSPON.03G0015850-1A, SSPON.03G0015850-1P, SSPON.03G0015040-2B, SSPON.03G0015850-2B, SSPON.03G0015850-2P, SSPON.03G0015850-3P, SSPON.03G0015850-3C, SSPON.03G0015040-3C, SSPON.03G0015850-4D
2. S-adenosyl-L-methionine => 3 H+ + L-nicotianamine + 3 S-methyl-5'-thioadenosine (EC 2.5.1.43)
   enzyme: nicotianamine synthase, encoded by SSPON.01G0024440-1A, SSPON.01G0008240-2D, SSPON.01G0024440-3D, SSPON.01G0024440-1P, SSPON.01G0024440-2B, SSPON.01G0008240-1A, SSPON.02G0000610-2D
3. L-nicotianamine + 2-oxoglutarate <=> L-glutamate + 3''-deamino-3''-oxonicotianamine (EC 2.6.1.80)
   enzyme: nicotianamine transferase, encoded by SSPON.03G0012440-1A, SSPON.03G0013940-1A, SSPON.06G0017810-4D, SSPON.03G0012440-2B, SSPON.05G0036480-1C, SSPON.02G0042320-1B, SSPON.06G0015380-1A, SSPON.06G0017810-1A, SSPON.06G0015380-1T, SSPON.06G0015380-2B, SSPON.06G0017810-2B, SSPON.06G0015380-1P, SSPON.06G0015380-3C, SSPON.06G0017810-3C, SSPON.02G0042320-1P, SSPON.02G0042320-2C, SSPON.02G0042320-2P, SSPON.02G0042320-3P, SSPON.02G0042320-4P, SSPON.02G0051900-1C, SSPON.02G0042320-3D
4. 3''-deamino-3''-oxonicotianamine + NAD(P)H + H+ => 2'-deoxymugineate + NAD(P)+ (EC 1.1.1.285)
   no enzyme is linked to this step in the database

Genes (38): SSPON.03G0015040-1A, SSPON.03G0015850-1A, SSPON.03G0015850-1P, SSPON.03G0015040-2B, SSPON.03G0015850-2B, SSPON.03G0015850-2P, SSPON.03G0015850-3P, SSPON.03G0015850-3C, SSPON.03G0015040-3C, SSPON.03G0015850-4D, SSPON.01G0024440-1A, SSPON.01G0008240-2D, SSPON.01G0024440-3D, SSPON.01G0024440-1P, SSPON.01G0024440-2B, SSPON.01G0008240-1A, SSPON.02G0000610-2D, SSPON.03G0012440-1A, SSPON.03G0013940-1A, SSPON.06G0017810-4D, SSPON.03G0012440-2B, SSPON.05G0036480-1C, SSPON.02G0042320-1B, SSPON.06G0015380-1A, SSPON.06G0017810-1A, SSPON.06G0015380-1T, SSPON.06G0015380-2B, SSPON.06G0017810-2B, SSPON.06G0015380-1P, SSPON.06G0015380-3C, SSPON.06G0017810-3C, SSPON.02G0042320-1P, SSPON.02G0042320-2C, SSPON.02G0042320-2P, SSPON.02G0042320-3P, SSPON.02G0042320-4P, SSPON.02G0051900-1C, SSPON.02G0042320-3D

Pathway name: 2'-deoxymugineic acid phytosiderophore biosynthesis

Identifier: PWY-5912
Synonyms: DMA biosynthesis; Fe acquisition; iron acquisition; strategy II Fe-acquisition
Pathway class: Siderophore and Metallophore Biosynthesis
Linked pathways: 2'-deoxymugineate -> iron reduction and absorption -> Fe(III)-phytosiderophore transport -> hydroxylated mugineic acid phytosiderophore biosynthesis
Expected taxonomic range: Poaceae
Expected taxonomic range: Poaceae
References: PMID 16926158, 18034312, 15781441, 17951455, 11346963

Summary (from the reference record of this pathway):
Higher plants display different mechanisms of iron absorption the dicots and non-grass monocots extrude both protons and reducing substances from the roots and increase ferric reductases activity in the root plasma membrane in response to Fe deficiency referred to as Strategy I or iron reduction and absorption. The graminaceous monocots or Strategy II plants solubilize Fe by secreting phytosiderophores or mugineate's as seen in Fe(III)-phytosiderophore transport. The uptake is said to be facilitated by a putative transporter for the phytosiderophore-ferric Fe(III)-PS complex without a reduction process. The secreted mugineate's solubilize Fe3+ in the rhizosphere and is reabsorbed as Fe(III)-MA complex into the root plasma membrane [PMID 15781441]. Among the grasses rice is the least efficient in Fe uptake and is prone to Fe deficiency. A mutant isolated with a defective nicotianamine transferase 1 NAAT enzyme exhibited higher Fe accumulation, it is shown that the interruption of MA biosynthesis increases the plant's potential to trigger latent Fe-accumulation systems in rice [PMID 17951455]. NAS and NAATactivities have to increase for a corresponding increase in the secretion of MA's in Fe-deficient plants. Metabolic engineering of these enzymes in Fe-deficient crops is a desired goal in agricultural biotechnology. Hordeum vulgare is resistant to Fe deficiency and most of the genes and corresponding enzymes of mugineate biosynthetic pathway have been isolated and characterized [PMID 11346963]. All these enzymes are expressed in roots of Fe-deficient plants.
